Pathway: Steroid degradation - Nocardia seriolae
KEGG pathway nsr00984
Organism: Nocardia seriolae (Prokaryotes > Bacteria > Actinomycetota > Nocardia)
Genes are placed on KEGG's reference pathway by orthology. The organism may not use every step.
Class: Metabolism > Xenobiotics biodegradation and metabolism

Reactions:
  Cholesterol => Cholest-4-en-3-one. Cholesterol + Oxygen <=> Cholest-4-en-3-one + Hydrogen peroxide (R01459, EC 1.1.3.6). Catalysed by cholesterol oxidase: NS506_04792, NS506_05355, NS506_01901, choD (NS506_00950).
  Cholest-4-en-3-one => Delta4-Dafachronic acid. Cholest-4-en-3-one + 6 Reduced ferredoxin + 6 H+ + 3 Oxygen <=> Delta4-Dafachronic acid + 6 Oxidized ferredoxin + 4 H2O (R11357, EC 1.14.15.29). Catalysed by cholest-4-en-3-one 26-monooxygenase: NS506_05365, NS506_01300, NS506_00434.
  Androstenedione => Androsta-1,4-diene-3,17-dione. Androstenedione + Acceptor <=> Androsta-1,4-diene-3,17-dione + Reduced acceptor (R09884, EC 1.3.99.4). Catalysed by 3-oxosteroid 1-dehydrogenase: NS506_04161, NS506_01255, NS506_06834, kstD (NS506_00508).
  Androsta-1,4-diene-3,17-dione => 9alpha-Hydroxyandrosta-1,4-diene-3,17-dione. Androsta-1,4-diene-3,17-dione + 2 Reduced ferredoxin + 2 H+ + Oxygen <=> 9alpha-Hydroxyandrosta-1,4-diene-3,17-dione + 2 Oxidized ferredoxin + H2O (R09860, EC 1.14.15.30). Catalysed by 3-ketosteroid 9alpha-monooxygenase subunit A: NS506_04325, NS506_06781, kshA (NS506_01263), NS506_06286, NS506_02682; 3-ketosteroid 9alpha-monooxygenase subunit B: NS506_07836, NS506_06779.
  3-Hydroxy-9,10-secoandrosta-1,3,5(10)-triene-9,17-dione => 3,4-Dihydroxy-9,10-secoandrosta-1,3,5(10)-triene-9,17-dione. 3-Hydroxy-9,10-secoandrosta-1,3,5(10)-triene-9,17-dione + Reduced FMN + Oxygen <=> 3,4-Dihydroxy-9,10-secoandrosta-1,3,5(10)-triene-9,17-dione + FMN + H2O (R09819, EC 1.14.14.12). Catalysed by 3-hydroxy-9,10-secoandrosta-1,3,5(10)-triene-9,17-dione monooxygenase: NS506_04326, NS506_04702, NS506_06809, hsaA (NS506_01262), NS506_04852; 3-hydroxy-9,10-secoandrosta-1,3,5(10)-triene-9,17-dione monooxygenase reductase component: hsaB (NS506_01259), NS506_06782.
  3,4-Dihydroxy-9,10-secoandrosta-1,3,5(10)-triene-9,17-dione => 3-Hydroxy-5,9,17-trioxo-4,5:9,10-disecoandrosta-1(10),2-dien-4-oate. 3,4-Dihydroxy-9,10-secoandrosta-1,3,5(10)-triene-9,17-dione + Oxygen <=> 3-Hydroxy-5,9,17-trioxo-4,5:9,10-disecoandrosta-1(10),2-dien-4-oate (R04597, EC 1.13.11.25). Catalysed by 3,4-dihydroxy-9,10-secoandrosta-1,3,5(10)-triene-9,17-dione 4,5-dioxygenase: hsaC (NS506_01260), etbC (NS506_06778).
  3-Hydroxy-5,9,17-trioxo-4,5:9,10-disecoandrosta-1(10),2-dien-4-oate => 3-[(3aS,4S,7aS)-7a-Methyl-1,5-dioxo-octahydro-1H-inden-4-yl]propanoate. 3-Hydroxy-5,9,17-trioxo-4,5:9,10-disecoandrosta-1(10),2-dien-4-oate + H2O <=> 3-[(3aS,4S,7aS)-7a-Methyl-1,5-dioxo-octahydro-1H-inden-4-yl]propanoate + (2Z,4Z)-2-Hydroxyhexa-2,4-dienoate (R09883, EC 3.7.1.17). Catalysed by 4,5:9,10-diseco-3-hydroxy-5,9,17-trioxoandrosta-1(10),2-diene-4-oate hydrolase: NS506_06808, hsaD (NS506_01261).
  3-[(3aS,4S,7aS)-7a-Methyl-1,5-dioxo-octahydro-1H-inden-4-yl]propanoate => 3-[(3aS,4S,7aS)-7a-Methyl-1,5-dioxo-octahydro-1H-inden-4-yl]propanoyl-CoA. ATP + 3-[(3aS,4S,7aS)-7a-Methyl-1,5-dioxo-octahydro-1H-inden-4-yl]propanoate + CoA <=> AMP + Diphosphate + 3-[(3aS,4S,7aS)-7a-Methyl-1,5-dioxo-octahydro-1H-inden-4-yl]propanoyl-CoA (R10769, EC 6.2.1.41). Catalysed by HIP---CoA ligase: acsL (NS506_01276), NS506_06831.
  5alpha-Androstane-3,17-dione => Androstenedione. 5alpha-Androstane-3,17-dione + Acceptor <=> Androstenedione + Reduced acceptor (R01834, EC 1.3.99.5). Catalysed by 3-oxo-5alpha-steroid 4-dehydrogenase: NS506_06811, tesI (NS506_00426).
  5-Androstene-3,17-dione <=> Androstenedione (R09955, EC 5.3.3.1). Catalysed by steroid Delta-isomerase: NS506_06879, NS506_01301.
